Organism: Aethionema arabicum
Source: PlantRegMap
Method: promoter motif matches that lie in conserved elements or pass the FunTFBS conservation filter

Targets with a functional binding site (FunTFBS) (59):
AA26G00389, AA3G00196, AA32G01200, AA53G01372, AA894G00001, AA18G00237, AA748G00001, AA89G00013, AA90G00080, AA31G00355, AA96G00035, AA9G00055, AA60G00013, AA57G00327, AA10G00256, AA2G00166, AA7G00081, AA93G00195, AA12G00062, AA26G00390, AA176G00005, AA53G00603, AA38G00073, AA26G00263, AA21G00447,
AA37G00015, AA5G00224, AA26G00807, AA32G00223, AA31G00060, AA19G00228, AA93G00004, AA32G01185, AA57G00241, AA39G00634, AA53G00211, AA89G00012, AA7G00082, AA32G00626, AA29G00231, AA60G00202, AA26G00571, AA1178G00001, AA343G00005, AA32G01186, AA5G00286, AA31G00088, AA39G00308, AA31G00656, AA61G00061,
AA26G00104, AA31G00673, AA33G00079, AA19G00107, AA102G00214, AA121G00014, AA25G00052, AA96G00118, AA30G00298

Targets with a motif in a conserved element (152):
AA102G00073, AA102G00122, AA105G00020, AA1075G00001, AA10G00282, AA10G00313, AA127G00012, AA13G00063, AA144G00006, AA15G00062, AA166G00013, AA16G00028, AA16G00099, AA179G00005, AA17G00027, AA17G00117, AA18G00095, AA19G00169, AA19G00217, AA1G00103, AA1G00170, AA205G00004, AA215G00003, AA21G00100, AA21G00276,
AA21G00531, AA231G00008, AA26G00345, AA26G00384, AA26G00401, AA26G00474, AA27G00100, AA27G00101, AA27G00102, AA27G00103, AA289G00002, AA29G00260, AA2G00016, AA2G00155, AA2G00233, AA303G00004, AA303G00005, AA30G00060, AA30G00083, AA30G00267, AA30G00325, AA30G00374, AA31G00167, AA31G00191, AA31G00236,
AA31G00243, AA31G00320, AA31G00469, AA31G00472, AA31G00562, AA31G00708, AA31G00859, AA31G00879, AA31G00884, AA32G00211, AA32G00353, AA32G00443, AA32G01033, AA32G01074, AA32G01195, AA32G01206, AA35G00008, AA37G00118, AA37G00178, AA38G00024, AA39G00022, AA39G00052, AA39G00053, AA39G00220, AA39G00361,
AA39G00439, AA39G00581, AA39G00781, AA3G00012, AA3G00042, AA3G00285, AA40G00191, AA40G00541, AA40G00628, AA40G00629, AA40G00648, AA41G00010, AA44G00045, AA44G00239, AA44G00528, AA44G00726, AA483G00001, AA48G00012, AA4G00055, AA4G00144, AA4G00327, AA53G00232, AA53G00233, AA53G00283, AA53G00425,
AA53G00444, AA53G00448, AA53G01057, AA53G01058, AA53G01093, AA53G01094, AA54G00258, AA54G00265, AA54G00306, AA54G00307, AA57G00252, AA57G00254, AA57G00362, AA5G00073, AA5G00185, AA5G00188, AA60G00231, AA60G00232, AA60G00233, AA60G00234, AA60G00240, AA60G00241, AA61G00240, AA61G00587, AA61G00647,
AA62G00014, AA65G00077, AA65G00079, AA65G00199, AA65G00200, AA65G00241, AA65G00252, AA65G00329, AA674G00001, AA6G00137, AA6G00271, AA743G00001, AA75G00024, AA77G00014, AA78G00042, AA81G00029, AA87G00127, AA89G00046, AA8G00100, AA8G00198, AA8G00199, AA8G00225, AA8G00361, AA91G00003, AA93G00014,
AA93G00105, AA9G00061

Regulon: AA32G00212 targets
